Acetyl-CoA biosynthesis in Achromobacter insuavis

Class: Metabolic intermediate biosynthesis. Proteins placed by automatic annotation (unreviewed entries).

Sub-pathway: acetyl-CoA from acetate
Step 1 of 2: acetate kinase (EC 2.7.2.1). Genes: ackA (LMG26845_01548, A0A6J4ZUS5)
  acetate + ATP = acetyl phosphate + ADP [RHEA:11352]
